Prephenate biosynthesis in Klebsiella terrigena

Class: Metabolic intermediate biosynthesis. Proteins placed by automatic annotation (unreviewed entries).

Sub-pathway: prephenate from chorismate
Step 1 of 1: chorismate mutase (EC 5.4.99.5); prephenate dehydrogenase (EC 1.3.1.12). Genes: tyrA (NCTC9997_01664, A0A1V2BE86)
  chorismate = prephenate [RHEA:13897]
  prephenate + NAD(+) = 3-(4-hydroxyphenyl)pyruvate + CO2 + NADH [RHEA:13869]
Step 1 of 1: chorismate mutase (EC 5.4.99.5); prephenate dehydratase (EC 4.2.1.51). Genes: pheA (NCTC9997_01666, A0A6D1S272)
  chorismate = prephenate [RHEA:13897]
  prephenate + H(+) = 3-phenylpyruvate + CO2 + H2O [RHEA:21648]
